Pyruvate metabolism in Solirubrum puertoriconensis MC1A
Subsystem of EMBL GEMs Solirubrum puertoriconensis MC1A, a genome-scale metabolic model of Solirubrum puertoriconensis MC1A. It holds 8 reactions and 8 genes.
The model file names no subsystems; reactions are grouped by the subsystem or pathway that their identifiers have in BiGG, VMH, KEGG or MetaCyc, so a group may be only a fragment of its pathway.

1. Acetate kinase, EC 2.7.2.15
   Acetate + ATP ⇌ Acetyl phosphate + ADP  (cytosol)
   Genes: WP_059066934.1

2. Phosphotransacetylase, EC 2.3.1.8
   Acetyl-CoA + Phosphate ⇌ Acetyl phosphate + CoA  (cytosol)
   Genes: WP_059066928.1

3. Acetyl-CoA synthetase, EC 6.2.1.1
   Acetate + ATP + CoA → Acetyl-CoA + AMP + Diphosphate  (cytosol)
   Genes: WP_059071268.1

4. Aldose reductase (acetol)
   Acetol + H+ + NADPH → (S)-Propane-1,2-diol + NADP+  (cytosol)

5. (S)-Malate:(acceptor) oxidoreductase, EC 1.1.5.4
   FAD + L-Malate → FADH2 + Oxaloacetate  (cytosol)
   Genes: WP_059071449.1

6. D-Lactaldehyde NAD+ oxidoreductase (glutathione-formylating)
   Reduced glutathione + D-Lactaldehyde + NAD+ ⇌ H+ + (R)-S-Lactoylglutathione + NADH  (cytosol)
   Genes: WP_059070705.1

7. D-lactate dehydrogenase, EC 1.1.1.28
   D-Lactate + NAD+ ⇌ H+ + NADH + Pyruvate  (cytosol)
   Genes: WP_078062810.1

8. Pyruvate flavodoxin oxidoreductase, EC 1.2.7.-, 1.2.7.1
   CoA + H+ + Pyruvate + Flavodoxin (oxidized) - obsolete → Acetyl-CoA + CO2 + Flavodoxin (reduced) - obsolete  (cytosol)
   Genes: WP_059069979.1 and WP_059071324.1

Genes: WP_059066934.1, WP_059071268.1, WP_059071449.1, WP_059070705.1, WP_078062810.1, WP_059069979.1, WP_059071324.1, WP_059066928.1